Pentose phosphate pathway in Jiangella ureilytica

Class: Carbohydrate degradation. Proteins placed by automatic annotation (unreviewed entries).

Sub-pathway: D-glyceraldehyde 3-phosphate and beta-D-fructose 6-phosphate from D-ribose 5-phosphate and D-xylulose 5-phosphate (non-oxidative stage)
Step 2 of 3: transaldolase (EC 2.2.1.2). Genes: tal (E1212_18610, A0A4R4RJ06)
  D-sedoheptulose 7-phosphate + D-glyceraldehyde 3-phosphate = D-erythrose 4-phosphate + beta-D-fructose 6-phosphate [RHEA:17053]

Sub-pathway: D-ribulose 5-phosphate from D-glucose 6-phosphate (oxidative stage)
Step 1 of 3: glucose-6-phosphate dehydrogenase (NADP(+)) (EC 1.1.1.49); glucose-6-phosphate dehydrogenase [NAD(P)(+)] (EC 1.1.1.363). Genes: zwf (E1212_18620, A0A4R4RJ42)
  D-glucose 6-phosphate + NADP(+) = 6-phospho-D-glucono-1,5-lactone + NADPH + H(+) [RHEA:15841]
Step 2 of 3: 6-phosphogluconolactonase (EC 3.1.1.31). Genes: pgl (E1212_18630, A0A4R4RII6)
  6-phospho-D-glucono-1,5-lactone + H2O = 6-phospho-D-gluconate + H(+) [RHEA:12556]
Step 3 of 3: phosphogluconate dehydrogenase (NADP(+)-dependent, decarboxylating) (EC 1.1.1.44). Genes: gndA (E1212_09230, A0A4R4RQN1)
  6-phospho-D-gluconate + NADP(+) = D-ribulose 5-phosphate + CO2 + NADPH [RHEA:10116]
